Organism: Magnolia biondii
Source: MapMan bin assignment (PLAZA 5.0)

Component LHCa1 (2):
MBI07_g32450_MAGBIO, MBI07_g43743_MAGBIO

Component LHCa3 (1):
MBI15_g35997_MAGBIO

Component LHCa4 (1):
MBI05_g10772_MAGBIO

Component LHCa5 (1):
MBI02_g02994_MAGBIO

Component LHCa6 (1):
MBI19_g05286_MAGBIO

MapMan bin: Photosynthesis > photophosphorylation > photosystem I > LHC-I complex
Identifier: 1.1.4.1
Parent bin: Photosynthesis > photophosphorylation > photosystem I
Child terms with annotated genes: Photosynthesis > photophosphorylation > photosystem I > LHC-I complex > component LHCa1 (2); Photosynthesis > photophosphorylation > photosystem I > LHC-I complex > component LHCa3 (1); Photosynthesis > photophosphorylation > photosystem I > LHC-I complex > component LHCa4 (1); Photosynthesis > photophosphorylation > photosystem I > LHC-I complex > component LHCa5 (1); Photosynthesis > photophosphorylation > photosystem I > LHC-I complex > component LHCa6 (1)
